Lipoic acid metabolism - Streptomyces sirii
KEGG pathway ssir00785
Organism: Streptomyces sirii (Prokaryotes > Bacteria > Actinomycetota > Streptomyces)
The steps and any description are KEGG's general ones. This genome's genes are matched to them by orthology.
Only part of this genome's gene assignments is listed here.
Class: Metabolism > Metabolism of cofactors and vitamins

Pyruvate oxidation, pyruvate => acetyl-CoA (module M00307, complete in this genome)
Step 1: Pyruvate + Thiamin diphosphate => 2-(alpha-Hydroxyethyl)thiamine diphosphate. Pyruvate + Thiamin diphosphate <=> 2-(alpha-Hydroxyethyl)thiamine diphosphate + CO2 (R00014, EC 1.2.4.1). Catalysed by pyruvate dehydrogenase E1 component: aceE (WAB15_12250), aceE (WAB15_13400).
Step 2: 2-(alpha-Hydroxyethyl)thiamine diphosphate + Enzyme N6-(lipoyl)lysine <=> [Dihydrolipoyllysine-residue acetyltransferase] S-acetyldihydrolipoyllysine + Thiamin diphosphate (R03270, EC 1.2.4.1). Catalysed by pyruvate dehydrogenase E1 component: aceE.
Step 3: [Dihydrolipoyllysine-residue acetyltransferase] S-acetyldihydrolipoyllysine => Acetyl-CoA + Enzyme N6-(dihydrolipoyl)lysine. Acetyl-CoA + Enzyme N6-(dihydrolipoyl)lysine <=> CoA + [Dihydrolipoyllysine-residue acetyltransferase] S-acetyldihydrolipoyllysine (R02569, EC 2.3.1.12). Catalysed by pyruvate dehydrogenase E2 component (dihydrolipoyllysine-residue acetyltransferase): sucB (WAB15_12230).
  Alternative to steps 1-3: Pyruvate => Acetyl-CoA. Pyruvate + CoA + NAD+ <=> Acetyl-CoA + CO2 + NADH + H+ (R00209, EC 1.2.1.104). Catalysed by pyruvate dehydrogenase E1 component: aceE; dihydrolipoyl dehydrogenase: lpdA (WAB15_12225), lpdA (WAB15_31555), lpdA (WAB15_32825); pyruvate dehydrogenase E2 component (dihydrolipoyllysine-residue acetyltransferase): sucB.
Step 4: Enzyme N6-(dihydrolipoyl)lysine <=> Enzyme N6-(lipoyl)lysine. Enzyme N6-(dihydrolipoyl)lysine + NAD+ <=> Enzyme N6-(lipoyl)lysine + NADH + H+ (R07618, EC 1.8.1.4). Catalysed by dihydrolipoyl dehydrogenase: lpdA.

Glycine cleavage system (module M00621, complete in this genome)
Step 1: Glycine + Lipoylprotein <=> [Protein]-S8-aminomethyldihydrolipoyllysine + CO2 (R03425, EC 1.4.4.2). Catalysed by glycine cleavage system P protein (glycine dehydrogenase): gcvP (WAB15_06535).
Step 2: [Protein]-S8-aminomethyldihydrolipoyllysine + Tetrahydrofolate <=> Dihydrolipoylprotein + 5,10-Methylenetetrahydrofolate + Ammonia (R04125, EC 2.1.2.10). Catalysed by glycine cleavage system T protein (aminomethyltransferase): gcvT (WAB15_28440).
Step 3: Dihydrolipoylprotein <=> Lipoylprotein. Dihydrolipoylprotein + NAD+ <=> Lipoylprotein + NADH + H+ (R03815, EC 1.8.1.4). Catalysed by dihydrolipoyl dehydrogenase: lpdA.
Step 4: From the substrate of step 2: Glycine + Tetrahydrofolate => Ammonia + 5,10-Methylenetetrahydrofolate. Glycine + Tetrahydrofolate + NAD+ <=> 5,10-Methylenetetrahydrofolate + Ammonia + CO2 + NADH + H+ (R01221, EC 1.4.1.27). Catalysed by glycine cleavage system P protein (glycine dehydrogenase): gcvP; dihydrolipoyl dehydrogenase: lpdA; glycine cleavage system T protein (aminomethyltransferase): gcvT; glycine cleavage system H protein: gcvH (WAB15_28435).

Lipoic acid biosynthesis, plants and bacteria, octanoyl-ACP => dihydrolipoyl-E2/H (module M00881, complete in this genome)
Step 1: Octanoyl-[acp] => [Lipoyl-carrier protein E2]-N6-octanoyl-L-lysine. Octanoyl-[acp] + Lipoyl-carrier protein E2 <=> [Lipoyl-carrier protein E2]-N6-octanoyl-L-lysine + Acyl-carrier protein (R12427, EC 2.3.1.181). Catalysed by lipoyl(octanoyl) transferase: lipB (WAB15_12290).
Step 2: [Lipoyl-carrier protein E2]-N6-octanoyl-L-lysine => Enzyme N6-(dihydrolipoyl)lysine. Reaction R12423.
Step 3: From the substrate of step 1: Octanoyl-[acp] => [Glycine cleavage system H]-N6-octanoyl-L-lysine. Octanoyl-[acp] + Glycine cleavage system H <=> [Glycine cleavage system H]-N6-octanoyl-L-lysine + Acyl-carrier protein (R12428, EC 2.3.1.181). Catalysed by lipoyl(octanoyl) transferase: lipB.
Step 4: [Glycine cleavage system H]-N6-octanoyl-L-lysine => Dihydrolipoylprotein. Reaction R12424.

Further reactions
  Links Thiamin diphosphate + 3-Methyl-2-oxobutanoic acid and 2-Methyl-1-hydroxypropyl-ThPP. 3-Methyl-2-oxobutanoic acid + Thiamin diphosphate <=> 2-Methyl-1-hydroxypropyl-ThPP + CO2 (R07599, EC 1.2.4.4). Catalysed by 2-oxoisovalerate dehydrogenase E1 component subunit alpha: pdhA (WAB15_20710), pdhA (WAB15_20840).
  Links 2-Methyl-1-hydroxypropyl-ThPP + Enzyme N6-(lipoyl)lysine and Thiamin diphosphate + [Dihydrolipoyllysine-residue (2-methylpropanoyl)transferase] S-(2-methylpropanoyl)dihydrolipoyllysine. 2-Methyl-1-hydroxypropyl-ThPP + Enzyme N6-(lipoyl)lysine <=> [Dihydrolipoyllysine-residue (2-methylpropanoyl)transferase] S-(2-methylpropanoyl)dihydrolipoyllysine + Thiamin diphosphate (R07600, EC 1.2.4.4). Catalysed by 2-oxoisovalerate dehydrogenase E1 component subunit alpha: pdhA.
  Links Thiamin diphosphate + 4-Methyl-2-oxopentanoate and 3-Methyl-1-hydroxybutyl-ThPP. 4-Methyl-2-oxopentanoate + Thiamin diphosphate <=> 3-Methyl-1-hydroxybutyl-ThPP + CO2 (R07601, EC 1.2.4.4). Catalysed by 2-oxoisovalerate dehydrogenase E1 component subunit alpha: pdhA.
  Links 3-Methyl-1-hydroxybutyl-ThPP + Enzyme N6-(lipoyl)lysine and Thiamin diphosphate + [Dihydrolipoyllysine-residue (2-methylpropanoyl)transferase] S-(3-methylbutanoyl)dihydrolipoyllysine. 3-Methyl-1-hydroxybutyl-ThPP + Enzyme N6-(lipoyl)lysine <=> [Dihydrolipoyllysine-residue (2-methylpropanoyl)transferase] S-(3-methylbutanoyl)dihydrolipoyllysine + Thiamin diphosphate (R07602, EC 1.2.4.4). Catalysed by 2-oxoisovalerate dehydrogenase E1 component subunit alpha: pdhA.
  Links Thiamin diphosphate + (S)-3-Methyl-2-oxopentanoic acid and 2-Methyl-1-hydroxybutyl-ThPP. (S)-3-Methyl-2-oxopentanoic acid + Thiamin diphosphate <=> 2-Methyl-1-hydroxybutyl-ThPP + CO2 (R07603, EC 1.2.4.4). Catalysed by 2-oxoisovalerate dehydrogenase E1 component subunit alpha: pdhA.
  Links 2-Methyl-1-hydroxybutyl-ThPP + Enzyme N6-(lipoyl)lysine and Thiamin diphosphate + [Dihydrolipoyllysine-residue (2-methylpropanoyl)transferase] S-(2-methylbutanoyl)dihydrolipoyllysine. 2-Methyl-1-hydroxybutyl-ThPP + Enzyme N6-(lipoyl)lysine <=> [Dihydrolipoyllysine-residue (2-methylpropanoyl)transferase] S-(2-methylbutanoyl)dihydrolipoyllysine + Thiamin diphosphate (R07604, EC 1.2.4.4). Catalysed by 2-oxoisovalerate dehydrogenase E1 component subunit alpha: pdhA.

Modules complete in this genome
  Glycine cleavage system (M00621)
  Pyruvate oxidation, pyruvate => acetyl-CoA (M00307)
  Lipoic acid biosynthesis, plants and bacteria, octanoyl-ACP => dihydrolipoyl-E2/H (M00881)
